Pathway: Phosphatidylinositol signaling system - Anolis carolinensis (green anole)
KEGG pathway acs04070
Organism: Anolis carolinensis (green anole) (Eukaryotes > Animals > Reptiles > Squamata)
Projected from a reference pathway through KEGG orthologs, so not all of it need apply to this organism.
Class: Environmental Information Processing > Signal transduction

Reactions
1D-myo-Inositol 3-phosphate => myo-Inositol. 1D-myo-Inositol 3-phosphate + H2O <=> myo-Inositol + Orthophosphate (R01187, EC 3.1.3.25). Catalysed by myo-inositol-1(or 4)-monophosphatase: impa1 (100554351).
myo-Inositol + CDP-diacylglycerol => 1-Phosphatidyl-D-myo-inositol. CDP-diacylglycerol + myo-Inositol <=> CMP + 1-Phosphatidyl-D-myo-inositol (R01802, EC 2.7.8.11). Catalysed by CDP-diacylglycerol--inositol 3-phosphatidyltransferase: cdipt (100565327).
1-Phosphatidyl-D-myo-inositol => 1,2-Diacyl-sn-glycerol + Inositol 1-phosphate. 1-Phosphatidyl-D-myo-inositol + H2O <=> Inositol 1-phosphate + 1,2-Diacyl-sn-glycerol (R03332, EC 3.1.4.11). Catalysed by phosphatidylinositol phospholipase C, gamma-1: plcg1 (100559347), 100566976; phosphatidylinositol phospholipase C, delta: plcd4 (100552636), plcd3 (100559401), plcd1 (100567266); phosphatidylinositol phospholipase C, beta: plcb2 (100551754), plcb3 (100567752), plcb4 (100560758), plcb1 (100566853); phosphatidylinositol phospholipase C, gamma-2: plcg2 (100566814); phosphatidylinositol phospholipase C, epsilon: plce1 (100552081); phosphatidylinositol phospholipase C, zeta: 100555994, 100558870.
Inositol 1-phosphate => myo-Inositol. Inositol 1-phosphate + H2O <=> myo-Inositol + Orthophosphate (R01185, EC 3.1.3.25). Catalysed by myo-inositol-1(or 4)-monophosphatase: impa1.
1,2-Diacyl-sn-glycerol => Phosphatidate. ATP + 1,2-Diacyl-sn-glycerol <=> ADP + Phosphatidate (R02240, EC 2.7.1.107). Catalysed by diacylglycerol kinase (ATP): dgke (100567404), dgka (100555149), dgkq (100561310), dgkb (100556056), dgki (100560932), dgkk (100562316), dgkz (100553220), dgkg (100557486), dgkh (100551725), dgkd (100561428).
Phosphatidate => CDP-diacylglycerol. CTP + Phosphatidate <=> Diphosphate + CDP-diacylglycerol (R01799, EC 2.7.7.41). Catalysed by phosphatidate cytidylyltransferase: cds2 (100553354), cds1 (100566366).
1-Phosphatidyl-D-myo-inositol => 1-Phosphatidyl-1D-myo-inositol 4-phosphate. ATP + 1-Phosphatidyl-D-myo-inositol <=> ADP + 1-Phosphatidyl-1D-myo-inositol 4-phosphate (R03361, EC 2.7.1.67). Catalysed by phosphatidylinositol 4-kinase A: pi4ka (100554829); phosphatidylinositol 4-kinase type 2: pi4k2b (100564869), pi4k2a (100566736); phosphatidylinositol 4-kinase B: pi4kb (100566060).
1-Phosphatidyl-1D-myo-inositol 4-phosphate => 1-Phosphatidyl-D-myo-inositol 4,5-bisphosphate. ATP + 1-Phosphatidyl-1D-myo-inositol 4-phosphate <=> ADP + 1-Phosphatidyl-D-myo-inositol 4,5-bisphosphate (R03469, EC 2.7.1.68). Catalysed by 1-phosphatidylinositol-4-phosphate 5-kinase: pip5k1a (100553211), pip5k1b (100564566), pip5k1c (103282473).
1-Phosphatidyl-D-myo-inositol 4,5-bisphosphate => D-myo-Inositol 1,4,5-trisphosphate + 1,2-Diacyl-sn-glycerol. 1-Phosphatidyl-D-myo-inositol 4,5-bisphosphate + H2O <=> D-myo-Inositol 1,4,5-trisphosphate + 1,2-Diacyl-sn-glycerol (R03435, EC 3.1.4.11). Catalysed by phosphatidylinositol phospholipase C, gamma-1: plcg1, 100566976; phosphatidylinositol phospholipase C, delta: plcd4, plcd3, plcd1; phosphatidylinositol phospholipase C, beta: plcb2, plcb3, plcb4, plcb1; phosphatidylinositol phospholipase C, gamma-2: plcg2; phosphatidylinositol phospholipase C, epsilon: plce1; phosphatidylinositol phospholipase C, zeta: 100555994, 100558870.
D-myo-Inositol 1,4,5-trisphosphate => 1D-myo-Inositol 1,4-bisphosphate. D-myo-Inositol 1,4,5-trisphosphate + H2O <=> 1D-myo-Inositol 1,4-bisphosphate + Orthophosphate (R03394, EC 3.1.3.56). Catalysed by inositol polyphosphate 5-phosphatase INPP5A: inpp5a (100552188).
1D-myo-Inositol 1,4-bisphosphate => myo-Inositol 4-phosphate. 1D-myo-Inositol 1,3,4-trisphosphate + H2O <=> D-myo-Inositol 3,4-bisphosphate + Orthophosphate (R03427, EC 3.1.3.57). Catalysed by inositol polyphosphate 1-phosphatase: inpp1 (100556887).
myo-Inositol 4-phosphate => myo-Inositol. myo-Inositol 4-phosphate + H2O <=> myo-Inositol + Orthophosphate (R01186, EC 3.1.3.25). Catalysed by myo-inositol-1(or 4)-monophosphatase: impa1.
D-myo-Inositol 1,4,5-trisphosphate => 1D-myo-Inositol 1,3,4,5-tetrakisphosphate. ATP + D-myo-Inositol 1,4,5-trisphosphate <=> ADP + 1D-myo-Inositol 1,3,4,5-tetrakisphosphate (R03433, EC 2.7.1.127). Catalysed by 1D-myo-inositol-triphosphate 3-kinase: itpkb (100554212), itpkc (100566754), itpka (100564166), 100557009.
1D-myo-Inositol 1,3,4,5-tetrakisphosphate => 1D-myo-Inositol 1,3,4-trisphosphate. 1D-myo-Inositol 1,3,4,5-tetrakisphosphate + H2O <=> 1D-myo-Inositol 1,3,4-trisphosphate + Orthophosphate (R03430, EC 3.1.3.56). Catalysed by inositol polyphosphate 5-phosphatase INPP5A: inpp5a.
1D-myo-Inositol 1,3,4-trisphosphate => D-myo-Inositol 3,4-bisphosphate. 1D-myo-Inositol 1,4-bisphosphate + H2O <=> myo-Inositol 4-phosphate + Orthophosphate (R03393, EC 3.1.3.57). Catalysed by inositol polyphosphate 1-phosphatase: inpp1.
1D-myo-Inositol 1,3,4-trisphosphate => 1D-myo-Inositol 1,3,4,6-tetrakisphosphate. ATP + 1D-myo-Inositol 1,3,4-trisphosphate <=> ADP + 1D-myo-Inositol 1,3,4,6-tetrakisphosphate (R03429, EC 2.7.1.159). Catalysed by inositol-1,3,4-trisphosphate 5/6-kinase / inositol-tetrakisphosphate 1-kinase: itpk1 (100566274).
1D-myo-Inositol 1,3,4,6-tetrakisphosphate => 1D-myo-Inositol 1,3,4,5,6-pentakisphosphate. ATP + 1D-myo-Inositol 1,3,4,6-tetrakisphosphate <=> ADP + 1D-myo-Inositol 1,3,4,5,6-pentakisphosphate (R03478, EC 2.7.1.140). Catalysed by inositol-polyphosphate multikinase: ipmk (100560539).
1D-myo-Inositol 1,3,4,5,6-pentakisphosphate => Phytic acid. Phytic acid + ADP <=> 1D-myo-Inositol 1,3,4,5,6-pentakisphosphate + ATP (R05202, EC 2.7.1.158). Catalysed by inositol-pentakisphosphate 2-kinase: ippk (100554094).
Phytic acid => 1-Diphosinositol pentakisphosphate. ATP + Phytic acid <=> ADP + 1-Diphosinositol pentakisphosphate (R05799, EC 2.7.4.24). Catalysed by inositol-hexakisphosphate/diphosphoinositol-pentakisphosphate 1-kinase: ppip5k2 (100568184), ppip5k1 (100554395).
1-Diphosinositol pentakisphosphate => 1D-myo-Inositol 1,5-bis(diphosphate) 2,3,4,6-tetrakisphosphate. ATP + 1-Diphosinositol pentakisphosphate <=> ADP + 1D-myo-Inositol 1,5-bis(diphosphate) 2,3,4,6-tetrakisphosphate (R10548, EC 2.7.4.21). Catalysed by inositol-hexakisphosphate 5-kinase: ip6k2 (100566479), ip6k1 (100558855), ip6k3 (100564056).
Phytic acid => 5-PP-InsP5. ATP + Phytic acid <=> ADP + 5-PP-InsP5 (R09087, EC 2.7.4.21). Catalysed by inositol-hexakisphosphate 5-kinase: ip6k2, ip6k1, ip6k3.
5-PP-InsP5 => 1D-myo-Inositol 1,5-bis(diphosphate) 2,3,4,6-tetrakisphosphate. ATP + 5-PP-InsP5 <=> ADP + 1D-myo-Inositol 1,5-bis(diphosphate) 2,3,4,6-tetrakisphosphate (R08964, EC 2.7.4.24). Catalysed by inositol-hexakisphosphate/diphosphoinositol-pentakisphosphate 1-kinase: ppip5k2, ppip5k1.
1D-myo-Inositol 1,3,4-trisphosphate => D-myo-Inositol 1,3-bisphosphate. 1D-myo-Inositol 1,3,4-trisphosphate + H2O <=> D-myo-Inositol 1,3-bisphosphate + Orthophosphate (R10950, EC 3.1.3.66). Catalysed by inositol polyphosphate-4-phosphatase: inpp4a (100551799), inpp4b (100567592).
D-myo-Inositol 1,3-bisphosphate => Inositol 1-phosphate. D-myo-Inositol 1,3-bisphosphate + H2O <=> Inositol 1-phosphate + Orthophosphate (R03330, EC 3.1.3.64). Catalysed by myotubularin: mtm1 (100564867).
1D-myo-Inositol 1,3,4,5-tetrakisphosphate => 1D-myo-Inositol 1,3,4,5,6-pentakisphosphate. ATP + 1D-myo-Inositol 1,3,4,5-tetrakisphosphate <=> ADP + 1D-myo-Inositol 1,3,4,5,6-pentakisphosphate (R10953, EC 2.7.1.151). Catalysed by inositol-polyphosphate multikinase: ipmk.
D-myo-Inositol 1,4,5-trisphosphate => 1D-myo-Inositol 1,4,5,6-tetrakisphosphate. ATP + D-myo-Inositol 1,4,5-trisphosphate <=> ADP + 1D-myo-Inositol 1,4,5,6-tetrakisphosphate (R05800, EC 2.7.1.151). Catalysed by inositol-polyphosphate multikinase: ipmk.
1D-myo-Inositol 1,4,5,6-tetrakisphosphate => 1D-myo-Inositol 1,3,4,5,6-pentakisphosphate. ATP + 1D-myo-Inositol 1,4,5,6-tetrakisphosphate <=> ADP + 1D-myo-Inositol 1,3,4,5,6-pentakisphosphate (R05801, EC 2.7.1.151). Catalysed by inositol-polyphosphate multikinase: ipmk.
1-Phosphatidyl-D-myo-inositol 4,5-bisphosphate => 1-Phosphatidyl-1D-myo-inositol 4-phosphate. 1-Phosphatidyl-D-myo-inositol 4,5-bisphosphate + H2O <=> 1-Phosphatidyl-1D-myo-inositol 4-phosphate + Orthophosphate (R04404, EC 3.1.3.36). Catalysed by inositol polyphosphate 5-phosphatase INPP5B/F: inpp5b (100555494), ocrl (100563751); inositol polyphosphate 5-phosphatase INPP5E: inpp5e (100555178); synaptojanin: synj2 (100562404), synj1 (100567389).
1-Phosphatidyl-1D-myo-inositol 4-phosphate => 1-Phosphatidyl-1D-myo-inositol 3,4-bisphosphate. ATP + 1-Phosphatidyl-1D-myo-inositol 4-phosphate <=> ADP + 1-Phosphatidyl-1D-myo-inositol 3,4-bisphosphate (R05795, EC 2.7.1.154). Catalysed by phosphatidylinositol-4-phosphate 3-kinase: pik3c2a (100557407), pik3c2b (100567393); phosphoinositide-3-kinase regulatory subunit alpha/beta/delta: pik3r1 (100556883), pik3r2 (100555182), pik3r3 (100554618).
1-Phosphatidyl-1D-myo-inositol 3,4-bisphosphate => 1-Phosphatidyl-1D-myo-inositol 3-phosphate. D-myo-Inositol 3,4-bisphosphate + H2O <=> 1D-myo-Inositol 3-phosphate + Orthophosphate (R04372, EC 3.1.3.66). Catalysed by inositol polyphosphate-4-phosphatase: inpp4a, inpp4b.
1-Phosphatidyl-1D-myo-inositol 3-phosphate => 1-Phosphatidyl-D-myo-inositol. 1-Phosphatidyl-1D-myo-inositol 3-phosphate + H2O <=> 1-Phosphatidyl-D-myo-inositol + Orthophosphate (R03363, EC 3.1.3.64, 3.1.3.67). Catalysed by myotubularin: mtm1; phosphatidylinositol-3,4,5-trisphosphate 3-phosphatase and dual-specificity protein phosphatase PTEN: pten (100552870).
1-Phosphatidyl-D-myo-inositol => 1-Phosphatidyl-1D-myo-inositol 3-phosphate. ATP + 1-Phosphatidyl-D-myo-inositol <=> ADP + 1-Phosphatidyl-1D-myo-inositol 3-phosphate (R03362, EC 2.7.1.137, 2.7.1.154). Catalysed by phosphatidylinositol 3-kinase: pik3c3 (100552043); phosphatidylinositol-4-phosphate 3-kinase: pik3c2a, pik3c2b; phosphoinositide-3-kinase regulatory subunit alpha/beta/delta: pik3r1, pik3r2, pik3r3.
1-Phosphatidyl-1D-myo-inositol 3-phosphate => 1-Phosphatidyl-1D-myo-inositol 3,5-bisphosphate. ATP + 1-Phosphatidyl-1D-myo-inositol 3-phosphate <=> ADP + 1-Phosphatidyl-1D-myo-inositol 3,5-bisphosphate (R05802, EC 2.7.1.150). Catalysed by 1-phosphatidylinositol-3-phosphate 5-kinase: pikfyve (100566486).
1-Phosphatidyl-1D-myo-inositol 3,5-bisphosphate => 1-Phosphatidyl-1D-myo-inositol 5-phosphate. 1-Phosphatidyl-1D-myo-inositol 3,5-bisphosphate + H2O <=> 1-Phosphatidyl-1D-myo-inositol 5-phosphate + Orthophosphate (R10928, EC 3.1.3.95). Catalysed by myotubularin: mtm1; myotubularin-related protein 1/2: mtmr2 (100556577), mtmr1 (100564667); myotubularin-related protein 3/4: mtmr4 (100567629); myotubularin-related protein 6/7/8: mtmr8 (100553091), mtmr7 (100554881), mtmr6 (100556135); myotubularin-related protein 14: mtmr14 (100554543).
1-Phosphatidyl-1D-myo-inositol 5-phosphate => 1-Phosphatidyl-D-myo-inositol 4,5-bisphosphate. ATP + 1-Phosphatidyl-1D-myo-inositol 5-phosphate <=> ADP + 1-Phosphatidyl-D-myo-inositol 4,5-bisphosphate (R05803, EC 2.7.1.149). Catalysed by 1-phosphatidylinositol-5-phosphate 4-kinase: pip4k2c (100567083), pip4k2a (100552595), pip4k2b (100557825).
1-Phosphatidyl-D-myo-inositol 4,5-bisphosphate => Phosphatidylinositol-3,4,5-trisphosphate. ATP + 1-Phosphatidyl-D-myo-inositol 4,5-bisphosphate <=> ADP + Phosphatidylinositol-3,4,5-trisphosphate (R04545, EC 2.7.1.153). Catalysed by phosphatidylinositol-4,5-bisphosphate 3-kinase catalytic subunit alpha/beta/delta: 100567364, pik3cd (100568252), pik3cb (100567254), pik3ca (100562345); phosphoinositide-3-kinase regulatory subunit alpha/beta/delta: pik3r1, pik3r2, pik3r3.
Phosphatidylinositol-3,4,5-trisphosphate => 1-Phosphatidyl-D-myo-inositol 4,5-bisphosphate. Phosphatidylinositol-3,4,5-trisphosphate + H2O <=> 1-Phosphatidyl-D-myo-inositol 4,5-bisphosphate + Orthophosphate (R04513, EC 3.1.3.67). Catalysed by phosphatidylinositol-3,4,5-trisphosphate 3-phosphatase and dual-specificity protein phosphatase PTEN: pten.
1-Phosphatidyl-D-myo-inositol 4,5-bisphosphate => 1-Phosphatidyl-1D-myo-inositol 5-phosphate. 1-Phosphatidyl-D-myo-inositol 4,5-bisphosphate + H2O <=> 1-Phosphatidyl-1D-myo-inositol 5-phosphate + Orthophosphate (R08981, EC 3.1.3.78). Catalysed by phosphatidylinositol-4,5-bisphosphate 4-phosphatase: pip4p1 (100567084), pip4p2 (100556773).
Phosphatidylinositol-3,4,5-trisphosphate => 1-Phosphatidyl-1D-myo-inositol 3,4-bisphosphate. Phosphatidylinositol-3,4,5-trisphosphate + H2O <=> 1-Phosphatidyl-1D-myo-inositol 3,4-bisphosphate + Orthophosphate (R09827, EC 3.1.3.36, 3.1.3.86). Catalysed by inositol polyphosphate 5-phosphatase INPP5B/F: inpp5b, ocrl; phosphatidylinositol-3,4,5-trisphosphate 5-phosphatase 1: inpp5d (100561031); phosphatidylinositol-3,4,5-trisphosphate 5-phosphatase 2: inppl1 (100556812); inositol polyphosphate 5-phosphatase INPP5E: inpp5e; synaptojanin: synj2, synj1.
1-Phosphatidyl-1D-myo-inositol 3,4-bisphosphate => 1-Phosphatidyl-1D-myo-inositol 4-phosphate. 1-Phosphatidyl-1D-myo-inositol 3,4-bisphosphate + H2O <=> 1-Phosphatidyl-1D-myo-inositol 4-phosphate + Orthophosphate (R06875, EC 3.1.3.64). Catalysed by myotubularin: mtm1.
1-Phosphatidyl-1D-myo-inositol 4-phosphate => 1,2-Diacyl-sn-glycerol + 1D-myo-Inositol 1,4-bisphosphate. 1-Phosphatidyl-1D-myo-inositol 4-phosphate + H2O <=> 1D-myo-Inositol 1,4-bisphosphate + 1,2-Diacyl-sn-glycerol (R10952, EC 3.1.4.11). Catalysed by phosphatidylinositol phospholipase C, gamma-1: plcg1, 100566976; phosphatidylinositol phospholipase C, delta: plcd4, plcd3, plcd1; phosphatidylinositol phospholipase C, beta: plcb2, plcb3, plcb4, plcb1; phosphatidylinositol phospholipase C, gamma-2: plcg2; phosphatidylinositol phospholipase C, epsilon: plce1; phosphatidylinositol phospholipase C, zeta: 100555994, 100558870.
1-Phosphatidyl-1D-myo-inositol 4-phosphate => 1-Phosphatidyl-D-myo-inositol. 1-Phosphatidyl-1D-myo-inositol 4-phosphate + H2O <=> 1-Phosphatidyl-D-myo-inositol + Orthophosphate (R11680, EC 3.1.3.-). Catalysed by phosphatidylinositol 4-phosphatase: sacm1l (100558693); phosphatidylinositol 4-phosphatase: inpp5f (100563460).
1-Phosphatidyl-D-myo-inositol => 1-Phosphatidyl-1D-myo-inositol 5-phosphate. ATP + 1-Phosphatidyl-D-myo-inositol <=> ADP + 1-Phosphatidyl-1D-myo-inositol 5-phosphate (R10951, EC 2.7.1.150). Catalysed by 1-phosphatidylinositol-3-phosphate 5-kinase: pikfyve.

Other genes on the map
bpnt2 (100556213): inositol monophosphatase domain containing 1 [K15759; EC 3.1.3.7]
itpr1 (100568038): inositol 1,4,5-trisphosphate receptor type 1 [K04958]
itpr2 (100567982): inositol 1,4,5-trisphosphate receptor type 2 [K04959]
itpr3 (100564450): inositol 1,4,5-trisphosphate receptor type 3 [K04960]
prkca (100554897): protein kinase C alpha [K02677; EC 2.7.11.13]
103281881: protein kinase C beta type [K19662; EC 2.7.11.13]
prkcb (100565082): protein kinase C beta type [K19662; EC 2.7.11.13]
prkcg (100559682): protein kinase C gamma [K19663; EC 2.7.11.13]
107983676: calmodulin-like protein 5 [K02183]
calm3 (100565534): calmodulin 3 [K02183]
100552424: calmodulin [K02183]
calm1 (100562594): calmodulin 1 [K02183]
100560656: calmodulin [K02183]
calm2 (100551861): calmodulin 2 [K02183]
calml4 (100563169): calmodulin like 4 [K02183]

Compounds on the reference map, across all species
Calcium cation; myo-Inositol; CDP-diacylglycerol; Phosphatidate; 1,2-Diacyl-sn-glycerol; Inositol 1-phosphate; 1-Phosphatidyl-D-myo-inositol; Phytic acid; 1D-myo-Inositol 1,4-bisphosphate; 1D-myo-Inositol 1,3,4-trisphosphate; D-myo-Inositol 1,4,5-trisphosphate; 1D-myo-Inositol 1,3,4,5-tetrakisphosphate; 1-Phosphatidyl-1D-myo-inositol 4-phosphate; 1D-myo-Inositol 1,3,4,5,6-pentakisphosphate; myo-Inositol 4-phosphate; 1D-myo-Inositol 3-phosphate; D-myo-Inositol 1,3-bisphosphate; D-myo-Inositol 3,4-bisphosphate; 1D-myo-Inositol 1,3,4,6-tetrakisphosphate; 1-Phosphatidyl-1D-myo-inositol 3-phosphate; 1-Phosphatidyl-D-myo-inositol 4,5-bisphosphate; Phosphatidylinositol-3,4,5-trisphosphate; 1-Diphosinositol pentakisphosphate; 5-PP-InsP5; 1-Phosphatidyl-1D-myo-inositol 3,4-bisphosphate; 1D-myo-Inositol 1,4,5,6-tetrakisphosphate; 1-Phosphatidyl-1D-myo-inositol 3,5-bisphosphate; 1-Phosphatidyl-1D-myo-inositol 5-phosphate; 1D-myo-Inositol 1,5-bis(diphosphate) 2,3,4,6-tetrakisphosphate

Related pathways
Calcium signaling pathway; Endocytosis; Focal adhesion
